Ethylbenzene degradation - Paraburkholderia caffeinilytica
KEGG pathway pcaf00642
Organism: Paraburkholderia caffeinilytica (Prokaryotes > Bacteria > Betaproteobacteria > Paraburkholderia)
The steps and any description are KEGG's general ones. This genome's genes are matched to them by orthology.
Class: Metabolism > Xenobiotics biodegradation and metabolism

Reactions
- Ethylbenzene => Styrene. Ethylbenzene <=> Styrene + 2 H+ (R05424, EC 1.14.12.12). Catalysed by naphthalene 1,2-dioxygenase ferredoxin component: DSC91_002388.
- Ethylbenzene => (S)-1-Phenylethanol. Ethylbenzene + Oxygen + NADH + H+ <=> (S)-1-Phenylethanol + NAD+ + H2O (R05425, EC 1.14.12.12). Catalysed by naphthalene 1,2-dioxygenase ferredoxin component: DSC91_002388.
- Acetophenone => 2-Hydroxyacetophenone. 2 Acetophenone + Oxygen <=> 2 2-Hydroxyacetophenone (R05427, EC 1.14.12.12). Catalysed by naphthalene 1,2-dioxygenase ferredoxin component: DSC91_002388.
- Benzoylacetyl-CoA => Acetyl-CoA + Benzoyl-CoA. Benzoylacetyl-CoA + CoA <=> Benzoyl-CoA + Acetyl-CoA (R05506, EC 2.3.1.16). Catalysed by acetyl-CoA acyltransferase: DSC91_005829, DSC91_007404.
- (S)-1-Phenylethanol => Acetophenone. (S)-1-Phenylethanol + Oxygen + NADH + H+ <=> Acetophenone + NAD+ + 2 H2O (R05426, EC 1.14.12.12). Catalysed by naphthalene 1,2-dioxygenase ferredoxin component: DSC91_002388.
